Galactose metabolism in Pseudohongiella acticola

Class: Carbohydrate metabolism. Proteins placed by automatic annotation (unreviewed entries).

Member: UDP-glucose 4-epimerase (EC 5.1.3.2). Genes: PHACT_00150 (A0A1E8CH54)
  UDP-alpha-D-glucose = UDP-alpha-D-galactose [RHEA:22168]
